Coenzyme metabolism > coenzyme A biosynthesis > pantothenate biosynthesis
Musa acuminata, MapMan bin assignment (PLAZA 5.0)

Identifier: 7.4.1
Parent bin: Coenzyme metabolism > coenzyme A biosynthesis
Child terms with annotated genes: Coenzyme metabolism > coenzyme A biosynthesis > pantothenate biosynthesis > ketopantoate hydroxymethyltransferase (1); Coenzyme metabolism > coenzyme A biosynthesis > pantothenate biosynthesis > pantoate:beta-alanine ligase (1)

Coenzyme metabolism > coenzyme A biosynthesis > pantothenate biosynthesis > ketopantoate hydroxymethyltransferase (1):
Ma10_g14820

Coenzyme metabolism > coenzyme A biosynthesis > pantothenate biosynthesis > pantoate:beta-alanine ligase (1):
Ma07_g02550
